Organism: Marinospirillum celere. Proteins placed by automatic annotation (unreviewed entries).

Sub-pathway: thiamine phosphate from 4-amino-2-methyl-5-diphosphomethylpyrimidine and 4-methyl-5-(2-phosphoethyl)-thiazole
Step 1 of 1: thiamine phosphate synthase (EC 2.5.1.3). Genes: thiE (SAMN05660443_2371, A0A1I1IJA7)
  4-methyl-5-(2-phosphooxyethyl)-thiazole + 4-amino-2-methyl-5-(diphosphooxymethyl)pyrimidine + H(+) = thiamine phosphate + diphosphate [RHEA:22328]
  2-[(2R,5Z)-2-carboxy-4-methylthiazol-5(2H)-ylidene]ethyl phosphate + 4-amino-2-methyl-5-(diphosphooxymethyl)pyrimidine + 2 H(+) = thiamine phosphate + CO2 + diphosphate [RHEA:47844]
  2-(2-carboxy-4-methylthiazol-5-yl)ethyl phosphate + 4-amino-2-methyl-5-(diphosphooxymethyl)pyrimidine + 2 H(+) = thiamine phosphate + CO2 + diphosphate [RHEA:47848]

Sub-pathway: thiamine diphosphate from thiamine phosphate
Step 1 of 1: thiamine-phosphate kinase (EC 2.7.4.16). Genes: thiL (SAMN05660443_1833, A0A1I1HDG1)
  thiamine phosphate + ATP = thiamine diphosphate + ADP [RHEA:15913]

Not placed at a step:
Member: phosphomethylpyrimidine synthase (EC 4.1.99.17). Genes: thiC (SAMN05660443_2897, A0A1I1JQK7)
  5-amino-1-(5-phospho-beta-D-ribosyl)imidazole + S-adenosyl-L-methionine = 4-amino-2-methyl-5-(phosphooxymethyl)pyrimidine + CO + 5'-deoxyadenosine + formate + L-methionine + 3 H(+) [RHEA:24840]
Member: thiazole synthase (EC 2.8.1.10). Genes: thiG (SAMN05660443_2298, A0A1I1IIC9)
  [ThiS sulfur-carrier protein]-C-terminal-Gly-aminoethanethioate + 2-iminoacetate + 1-deoxy-D-xylulose 5-phosphate = [ThiS sulfur-carrier protein]-C-terminal Gly-Gly + 2-[(2R,5Z)-2-carboxy-4-methylthiazol-5(2H)-ylidene]ethyl phosphate + 2 H2O + H(+) [RHEA:26297]
Other members. Genes: SAMN05660443_2372 (A0A1I1IF71), SAMN05660443_2894 (A0A1I1JQF7)

Pathway: thiamine diphosphate biosynthesis (cofactor biosynthesis) in Marinospirillum celere.
